Organism: Actinoplanes campanulatus. Proteins placed by automatic annotation (unreviewed entries).

Sub-pathway: NH(3) and pyruvate from L-alanine
Step 1 of 1: alanine dehydrogenase (EC 1.4.1.1). Genes: FHR83_007232 (A0A7W5ANR7), FHR83_003906 (A0A7W5FF89)
  L-alanine + NAD(+) + H2O = pyruvate + NH4(+) + NADH + H(+) [RHEA:18405]

Pathway: L-alanine degradation via dehydrogenase pathway (amino-acid degradation) in Actinoplanes campanulatus.
